Carbohydrate-active enzymes of one genome, by CAZy family (JGI protein ids).
Glycoside Hydrolases (GH) in 91 proteins; GlycosylTransferases (GT) in 70 proteins; Polysaccharide Lyases (PL) in 2 proteins; Carbohydrate Esterases (CE) in 11 proteins; Auxiliary Activitys (AA) in 27 proteins; Carbohydrate-Binding Modules (CBM) in 18 proteins

GH1 (1): 846542
GH2 (2): 782089; 854888
GH3 (7): 876925; 848239; 776610; 821909; 846517; 790232; 443853
GH5 (8): 867526; 786777; 846985; 841827; 838995; 837435; 851478; 858173
GH7+CBM1 (1): 325863
GH10 (1): 757098
GH13 (1): 781175
GH13+GH133 (1): 894063
GH15 (2): 817561; 793763
GH16 (7): 51843; 860516; 811076; 779126; 773724; 791584; 783776
GH17 (6): 865201; 780483; 777697; 792065; 818785; 782735
GH18 (4): 591992; 553150; 572802; 817397
GH20 (1): 832999
GH24 (1): 782321
GH28 (1): 839696
GH31 (5): 833065; 828647; 877506; 869317; 780391
GH32 (1): 894999
GH35 (1): 790166
GH36 (1): 423024
GH37 (1): 837350
GH38 (1): 842084
GH43 (1): 795573
GH47 (4): 804735; 851445; 74032; 867748
GH53 (1): 843750
GH55 (1): 130408
GH63 (1): 783437
GH65+CBMnc (1): 850647
GH71 (1): 834388
GH72 (3): 871722; 777693; 808082
GH72+CBM43 (1): 783124
GH74 (1): 845199
GH76 (6): 855835; 829772; 850386; 869124; 850382; 858361
GH81 (2): 832633; 779257
GH85 (1): 901380
GH125 (1): 775595
GH128 (1): 855147
GH131 (1): 849720
GH132 (2): 752583; 791976
GHnc (3): 787317; 819014; 845624
GT1 (6): 65706; 842882; 648446; 82698; 790701; 777480
GT2 (10): 862405; 776703; 845836; 815630; 776911; 607957; 880794; 782535; 778546; 252302
GT3 (1): 855962
GT4 (5): 777860; 837938; 833209; 887943; 862081
GT8 (4): 841940; 12959; 517543; 851159
GT15 (3): 831435; 41603; 819914
GT20 (3): 243762; 788691; 811940
GT21 (2): 789253; 789225
GT22 (4): 834805; 858698; 877516; 795712
GT24 (1): 786381
GT25 (1): 869508
GT32 (3): 783649; 785194; 864237
GT33 (1): 828760
GT34 (3): 855693; 839945; 779763
GT35 (1): 855096
GT39 (3): 792467; 784273; 835670
GT41 (1): 790052
GT48 (1): 783157
GT50 (1): 838288
GT57 (2): 789160; 837197
GT58 (1): 863569
GT59 (1): 811520
GT62 (3): 777716; 857998; 822412
GT66 (1): 823482
GT76 (1): 829598
GTnc (7): 772531; 748001; 811072; 790026; 779876; 840754; 766608
PL3 (1): 846890
PL4 (1): 823430
CE5 (3): 834951; 843094; 834179
CE8 (1): 848355
CE12 (1): 888694
CE16 (3): 837603; 829307; 806920
CEnc (1): 865665
AA1 (3): 823402; 745684; 4301
AA2 (2): 790666; 777215
AA3 (2): 807158; 803391
AA6 (1): 842044
AA7 (1): 832032
AA9 (3): 591755; 136810; 787142
AA11 (9): 749306; 792112; 845236; 841654; 603204; 781976; 229428; 531306; 781180
AA12 (1): 876459
AA14 (3): 134950; 784962; 855150
AAnc (1): 409728
CBM1 (1): 325628
CBM1+GH5 (1): 860582
CBM18+CBM18 (2): 833177; 798490
CBM18+CBM18+AA5 (1): 847199
CBM18+CBM18+CBM18 (1): 801366
CBM18+CBM18+CE4 (1): 655480
CBM18+CE4 (1): 881958
CBM18+GH16 (1): 788018
CBM21 (1): 850811
CBM21+GH13 (1): 791171
CBM48 (2): 848867; 806663
CBM48+GH13 (1): 782000
CBM50 (1): 847768

Name of this entry: Terfezia boudieri ATCC MYA-4762 v1.1 (Terbo2).